# Styrene degradation - Paraburkholderia phenoliruptrix
KEGG pathway bpx00643
Organism: Paraburkholderia phenoliruptrix (Prokaryotes > Bacteria > Betaproteobacteria > Paraburkholderia)
The steps and any description are KEGG's general ones. This genome's genes are matched to them by orthology.
Class: Metabolism > Xenobiotics biodegradation and metabolism

[Reactions]
* Homogentisate => 4-Maleylacetoacetate. Homogentisate + Oxygen <=> 4-Maleylacetoacetate (R02519, EC 1.13.11.5). Catalysed by homogentisate 1,2-dioxygenase: BUPH_04377.
* 4-Maleylacetoacetate <=> 4-Fumarylacetoacetate (R03181, EC 5.2.1.2). Catalysed by maleylacetoacetate isomerase: BUPH_04471, BUPH_02473, BUPH_04190.
* 4-Fumarylacetoacetate => Fumarate + Acetoacetate. Acetoacetate + Fumarate <=> 4-Fumarylacetoacetate + H2O (R01364, EC 3.7.1.2). Catalysed by fumarylacetoacetase: BUPH_02479, BUPH_04378; fumarylacetoacetate (FAA) hydrolase: BUPH_04108.
* Lactoyl-CoA => (S)-Lactate. Lactoyl-CoA + Acetate <=> (S)-Lactate + Acetyl-CoA (R05508, EC 2.8.3.1). Catalysed by propionate CoA-transferase: BUPH_02552.
* Acrylonitrile => Acrylamide. Acrylamide <=> Acrylonitrile + H2O (R05379, EC 4.2.1.84). Catalysed by nitrile hydratase subunit alpha: BUPH_01711; nitrile hydratase subunit beta: BUPH_08137.
* Acrylamide => Acrylic acid. Acrylic acid + Ammonia <=> Acrylamide + H2O (R05551, EC 3.5.1.4). Catalysed by amidase: BUPH_04023, BUPH_00752.
* Phenylacetaldehyde => Phenylacetic acid. Phenylacetaldehyde + NAD+ + H2O <=> Phenylacetic acid + NADH + H+ (R02536, EC 1.2.1.39). Catalysed by phenylacetaldehyde dehydrogenase: BUPH_05343.
* Phenylacetonitrile => 2-Phenylacetamide. Phenylacetonitrile + H2O <=> 2-Phenylacetamide (R07854, EC 4.2.1.84). Catalysed by nitrile hydratase subunit alpha: BUPH_01711; nitrile hydratase subunit beta: BUPH_08137.
* 2-Phenylacetamide => Phenylacetic acid. 2-Phenylacetamide + H2O <=> Phenylacetic acid + Ammonia (R02540, EC 3.5.1.4). Catalysed by amidase: BUPH_04023, BUPH_00752.
* Phenylacetonitrile => Phenylacetic acid. Phenylacetonitrile + 2 H2O <=> Phenylacetic acid + Ammonia (R07855, EC 3.5.5.1). Catalysed by nitrilase: BUPH_01858.
